Pathway: Xylene degradation - Microbacterium albipurpureum
KEGG pathway malp00622
Organism: Microbacterium albipurpureum (Prokaryotes > Bacteria > Actinomycetota > Microbacterium)
Projected from a reference pathway through KEGG orthologs, so not all of it need apply to this organism.
Class: Metabolism > Xenobiotics biodegradation and metabolism

[Reactions]
* p-Tolualdehyde => Toluate. p-Tolualdehyde + NADP+ + H2O <=> Toluate + NADPH + H+ (R05289, EC 1.2.1.28). Catalysed by benzaldehyde dehydrogenase (NAD): QSU92_14555.
* 2-Methylbenzaldehyde => o-Toluate. 2-Methylbenzaldehyde + NADP+ + H2O <=> o-Toluate + NADPH + H+ (R05663, EC 1.2.1.28). Catalysed by benzaldehyde dehydrogenase (NAD): QSU92_14555.
* 3-Methylbenzaldehyde => m-Methylbenzoate. 3-Methylbenzaldehyde + NADP+ + H2O <=> m-Methylbenzoate + NADPH + H+ (R05664, EC 1.2.1.28). Catalysed by benzaldehyde dehydrogenase (NAD): QSU92_14555.
* 4-Methylcatechol => 2-Hydroxy-5-methyl-cis,cis-muconic semialdehyde. 4-Methylcatechol + Oxygen <=> 2-Hydroxy-5-methyl-cis,cis-muconic semialdehyde (R05295, EC 1.13.11.2). Catalysed by catechol 2,3-dioxygenase: QSU92_10820; catechol 2,3-dioxygenase: QSU92_09580.
* 2,3-Dihydroxytoluene => 2-Hydroxy-6-keto-2,4-heptadienoate. 2,3-Dihydroxytoluene + Oxygen <=> 2-Hydroxy-6-keto-2,4-heptadienoate (R04089, EC 1.13.11.2). Catalysed by catechol 2,3-dioxygenase: QSU92_10820; catechol 2,3-dioxygenase: QSU92_09580.
